1,4-dihydroxy-2-naphthoate biosynthesis in Amycolatopsis umgeniensis

Class: Quinol/quinone metabolism. Proteins placed by automatic annotation (unreviewed entries).

Sub-pathway: 1,4-dihydroxy-2-naphthoate from chorismate
Step 2 of 7: 2-succinyl-5-enolpyruvyl-6-hydroxy-3-cyclohexene-1-carboxylic-acid synthase (EC 2.2.1.9). Genes: menD (HDA45_004733, A0A841B3H2)
  isochorismate + 2-oxoglutarate + H(+) = 5-enolpyruvoyl-6-hydroxy-2-succinyl-cyclohex-3-ene-1-carboxylate + CO2 [RHEA:25593]
Step 4 of 7: o-succinylbenzoate synthase (EC 4.2.1.113). Genes: menC (HDA45_003358, A0A841B2W3)
  (1R,6R)-6-hydroxy-2-succinyl-cyclohexa-2,4-diene-1-carboxylate = 2-succinylbenzoate + H2O [RHEA:10196]
Step 6 of 7: 1,4-dihydroxy-2-naphthoyl-CoA synthase (EC 4.1.3.36). Genes: menB (HDA45_004732, A0A841B764)
  2-succinylbenzoyl-CoA + H(+) = 1,4-dihydroxy-2-naphthoyl-CoA + H2O [RHEA:26562]

Not placed at a step:
Other members. Genes: HDA45_007784 (A0A841BEC3), HDA45_007938 (A0A841BG25)
